Aromatic Compound degradation in Halocynthiibacter arcticus PAMC 20958
Subsystem of EMBL GEMs Halocynthiibacter arcticus PAMC 20958, a genome-scale metabolic model of Halocynthiibacter arcticus PAMC 20958. It holds 3 reactions and 2 genes.
The model file names no subsystems; reactions are grouped by the subsystem or pathway that their identifiers have in BiGG, VMH, KEGG or MetaCyc, so a group may be only a fragment of its pathway.

1. Benzyl alcohol dehydrogenase, EC 1.1.1.90
   Nicotinamide adenine dinucleotide + Benzyl alcohol <-> H+ + Nicotinamide adenine dinucleotide - reduced + Benzaldehyde  (cytosol)
   Genes: WP_039003193.1

2. Benzaldehyde dehydrogenase, EC 1.2.1.29
   H2O + Nicotinamide adenine dinucleotide + Benzaldehyde -> 2 H+ + Nicotinamide adenine dinucleotide - reduced + Benzoate  (cytosol)
   Genes: WP_039001603.1

3. VNDH 2, EC 1.2.1.64
   H2O + Nicotinamide adenine dinucleotide + 4-Hydroxybenzaldehyde -> 4-Hydroxybenzoate + 2 H+ + Nicotinamide adenine dinucleotide - reduced  (cytosol)
   Genes: WP_039001603.1